L-arginine biosynthesis in Anaerocolumna xylanovorans DSM 12503

Class: Amino-acid biosynthesis. Proteins placed by automatic annotation (unreviewed entries).

Sub-pathway: N(2)-acetyl-L-ornithine from L-glutamate
Step 1 of 4: amino-acid N-acetyltransferase (EC 2.3.1.1); glutamate N-acetyltransferase (EC 2.3.1.35). Genes: argJ (SAMN02745217_03111, A0A1M7YF67)
  L-glutamate + acetyl-CoA = N-acetyl-L-glutamate + CoA + H(+) [RHEA:24292]
  N(2)-acetyl-L-ornithine + L-glutamate = N-acetyl-L-glutamate + L-ornithine [RHEA:15349]
Step 2 of 4: acetylglutamate kinase (EC 2.7.2.8). Genes: argB (SAMN02745217_03110, A0A1M7YF65)
  N-acetyl-L-glutamate + ATP = N-acetyl-L-glutamyl 5-phosphate + ADP [RHEA:14629]
Step 3 of 4: N-acetyl-gamma-glutamyl-phosphate reductase (EC 1.2.1.38). Genes: argC (SAMN02745217_03974, A0A1M7YKH5)
  N-acetyl-L-glutamate 5-semialdehyde + phosphate + NADP(+) = N-acetyl-L-glutamyl 5-phosphate + NADPH + H(+) [RHEA:21588]
Step 4 of 4: acetylornithine transaminase (EC 2.6.1.11). Genes: argD (SAMN02745217_03109, A0A1M7YFC4)
  N(2)-acetyl-L-ornithine + 2-oxoglutarate = N-acetyl-L-glutamate 5-semialdehyde + L-glutamate [RHEA:18049]

Sub-pathway: carbamoyl phosphate from bicarbonate
Step 1 of 1: carbamoyl-phosphate synthase (glutamine-hydrolyzing) (EC 6.3.5.5). Genes: carA (SAMN02745217_02944, A0A1M7YE32)
  hydrogencarbonate + L-glutamine + 2 ATP + H2O = carbamoyl phosphate + L-glutamate + 2 ADP + phosphate + 2 H(+) [RHEA:18633]
  L-glutamine + H2O = L-glutamate + NH4(+) [RHEA:15889]
Step 1 of 1: carbamoyl-phosphate synthase (glutamine-hydrolyzing) (EC 6.3.5.5); carbamoyl-phosphate synthase (ammonia) (EC 6.3.4.16). Genes: carB (SAMN02745217_02945, A0A1M7YE09)
  hydrogencarbonate + L-glutamine + 2 ATP + H2O = carbamoyl phosphate + L-glutamate + 2 ADP + phosphate + 2 H(+) [RHEA:18633]
  hydrogencarbonate + NH4(+) + 2 ATP = carbamoyl phosphate + 2 ADP + phosphate + 2 H(+) [RHEA:18029]

Sub-pathway: L-arginine from L-ornithine and carbamoyl phosphate
Step 2 of 3: argininosuccinate synthase (EC 6.3.4.5). Genes: argG (SAMN02745217_03113, A0A1M7YFE6)
  L-citrulline + L-aspartate + ATP = 2-(N(omega)-L-arginino)succinate + AMP + diphosphate + H(+) [RHEA:10932]
Step 3 of 3: argininosuccinate lyase (EC 4.3.2.1). Genes: argH (SAMN02745217_03083, A0A1M7YF50)
  2-(N(omega)-L-arginino)succinate = fumarate + L-arginine [RHEA:24020]

Not placed at a step:
Other members. Genes: argR (SAMN02745217_03707, A0A1M7YIS2)
